Naphthalene degradation - Pseudomonas pergaminensis
KEGG pathway ppeg00626
Organism: Pseudomonas pergaminensis (Prokaryotes > Bacteria > other Gammaproteobacteria > Pseudomonas)
Derived from the reference map by orthology, which does not show that the pathway is active here.
Only part of this genome's gene assignments is listed here.
Class: Metabolism > Xenobiotics biodegradation and metabolism

[Reactions]
  1-Hydroxymethylnaphthalene => 1-Naphthaldehyde. 1-Hydroxymethylnaphthalene + NAD+ <=> 1-Naphthaldehyde + NADH + H+ (R06917, EC 1.1.1.1). Catalysed by S-(hydroxymethyl)glutathione dehydrogenase / alcohol dehydrogenase: KUA23_06550; alcohol dehydrogenase: yiaY (KUA23_07130).
  (2-Naphthyl)methanol => 2-Naphthaldehyde. (2-Naphthyl)methanol + NAD+ <=> 2-Naphthaldehyde + NADH + H+ (R06927, EC 1.1.1.1). Catalysed by S-(hydroxymethyl)glutathione dehydrogenase / alcohol dehydrogenase: KUA23_06550; alcohol dehydrogenase: yiaY.
